A KEGG organism pathway
Organism: Anaerobacillus isosaccharinicus (Prokaryotes > Bacteria > Bacilli > Anaerobacillus)
Derived from the reference map by orthology, which does not show that the pathway is active here.

Reactions
Homogentisate => 4-Maleylacetoacetate. Homogentisate + Oxygen <=> 4-Maleylacetoacetate (R02519, EC 1.13.11.5). Catalysed by homogentisate 1,2-dioxygenase: AWH56_021115.
4-Fumarylacetoacetate => Fumarate + Acetoacetate. Acetoacetate + Fumarate <=> 4-Fumarylacetoacetate + H2O (R01364, EC 3.7.1.2). Catalysed by fumarylacetoacetase: fahA (AWH56_021120).
Acrylamide => Acrylic acid. Acrylic acid + Ammonia <=> Acrylamide + H2O (R05551, EC 3.5.1.4). Catalysed by amidase: AWH56_020640.
3-Vinylcatechol => 2-Hydroxy-6-oxoocta-2,4,7-trienoate. 3-Vinylcatechol + Oxygen <=> 2-Hydroxy-6-oxoocta-2,4,7-trienoate (R05404, EC 1.13.11.2). Catalysed by catechol 2,3-dioxygenase: AWH56_018080; catechol 2,3-dioxygenase: AWH56_021740, AWH56_022840.
2-Phenylacetamide => Phenylacetic acid. 2-Phenylacetamide + H2O <=> Phenylacetic acid + Ammonia (R02540, EC 3.5.1.4). Catalysed by amidase: AWH56_020640.

This pathway is Styrene degradation - Anaerobacillus isosaccharinicus.
KEGG pathway aia00643
Class: Metabolism > Xenobiotics biodegradation and metabolism
